Valine, leucine and isoleucine biosynthesis - Burkholderia stabilis
KEGG pathway bstl00290
Organism: Burkholderia stabilis (Prokaryotes > Bacteria > Betaproteobacteria > Burkholderia)
Genes are placed on KEGG's reference pathway by orthology. The organism may not use every step.
Class: Metabolism > Amino acid metabolism

## Valine/isoleucine biosynthesis, pyruvate => valine / 2-oxobutanoate => isoleucine (module M00019, complete in this genome)
1. Pyruvate => (S)-2-Acetolactate. (S)-2-Acetolactate + CO2 <=> 2 Pyruvate (R00226, EC 2.2.1.6). Catalysed by acetolactate synthase I/II/III large subunit: BBJ41_17625, BBJ41_22820, BBJ41_31765, BBJ41_10260; acetolactate synthase I/III small subunit: BBJ41_17630.
2. (S)-2-Acetolactate <=> 3-Hydroxy-3-methyl-2-oxobutanoic acid (R05071, EC 1.1.1.86). Catalysed by ketol-acid reductoisomerase: BBJ41_17635.
3. 3-Hydroxy-3-methyl-2-oxobutanoic acid <=> (R)-2,3-Dihydroxy-3-methylbutanoate. (R)-2,3-Dihydroxy-3-methylbutanoate + NADP+ <=> 3-Hydroxy-3-methyl-2-oxobutanoic acid + NADPH + H+ (R04440, EC 1.1.1.86). Catalysed by ketol-acid reductoisomerase: BBJ41_17635.
- Alternative to steps 2-3: (S)-2-Acetolactate => (R)-2,3-Dihydroxy-3-methylbutanoate. (R)-2,3-Dihydroxy-3-methylbutanoate + NADP+ <=> (S)-2-Acetolactate + NADPH + H+ (R04439, EC 1.1.1.86). Catalysed by ketol-acid reductoisomerase: BBJ41_17635.
4. (R)-2,3-Dihydroxy-3-methylbutanoate => 3-Methyl-2-oxobutanoic acid. (R)-2,3-Dihydroxy-3-methylbutanoate <=> 3-Methyl-2-oxobutanoic acid + H2O (R04441, EC 4.2.1.9). Catalysed by dihydroxy-acid dehydratase: BBJ41_16480, BBJ41_19290.
5. 3-Methyl-2-oxobutanoic acid => L-Valine. L-Valine + 2-Oxoglutarate <=> 3-Methyl-2-oxobutanoic acid + L-Glutamate (R01214, EC 2.6.1.42). Catalysed by branched-chain amino acid aminotransferase: BBJ41_15650.
6. New starting compound: 2-Oxobutanoate => (S)-2-Aceto-2-hydroxybutanoate. Pyruvate + 2-Oxobutanoate <=> (S)-2-Aceto-2-hydroxybutanoate + CO2 (R08648, EC 2.2.1.6). Catalysed by acetolactate synthase I/II/III large subunit: BBJ41_17625, BBJ41_22820, BBJ41_31765, BBJ41_10260; acetolactate synthase I/III small subunit: BBJ41_17630.
7. (S)-2-Aceto-2-hydroxybutanoate <=> (R)-3-Hydroxy-3-methyl-2-oxopentanoate (R05069, EC 1.1.1.86). Catalysed by ketol-acid reductoisomerase: BBJ41_17635.
8. (R)-3-Hydroxy-3-methyl-2-oxopentanoate <=> (R)-2,3-Dihydroxy-3-methylpentanoate. (R)-2,3-Dihydroxy-3-methylpentanoate + NADP+ <=> (R)-3-Hydroxy-3-methyl-2-oxopentanoate + NADPH + H+ (R05068, EC 1.1.1.86). Catalysed by ketol-acid reductoisomerase: BBJ41_17635.
9. (R)-2,3-Dihydroxy-3-methylpentanoate => (S)-3-Methyl-2-oxopentanoic acid. (R)-2,3-Dihydroxy-3-methylpentanoate <=> (S)-3-Methyl-2-oxopentanoic acid + H2O (R05070, EC 4.2.1.9). Catalysed by dihydroxy-acid dehydratase: BBJ41_16480, BBJ41_19290.
10. (S)-3-Methyl-2-oxopentanoic acid => L-Isoleucine. L-Isoleucine + 2-Oxoglutarate <=> (S)-3-Methyl-2-oxopentanoic acid + L-Glutamate (R02199, EC 2.6.1.42). Catalysed by branched-chain amino acid aminotransferase: BBJ41_15650.

## Leucine biosynthesis, 2-oxoisovalerate => 2-oxoisocaproate (module M00432, complete in this genome)
1. 3-Methyl-2-oxobutanoic acid + Acetyl-CoA => alpha-Isopropylmalate. alpha-Isopropylmalate + CoA <=> Acetyl-CoA + 3-Methyl-2-oxobutanoic acid + H2O (R01213, EC 2.3.3.13). Catalysed by 2-isopropylmalate synthase: BBJ41_17650, BBJ41_28820, BBJ41_14700.
2. alpha-Isopropylmalate <=> (2R,3S)-3-Isopropylmalate. alpha-Isopropylmalate <=> 2-Isopropylmaleate + H2O (R03968, EC 4.2.1.33). Catalysed by 3-isopropylmalate/(R)-2-methylmalate dehydratase large subunit: BBJ41_36015, BBJ41_18200; 3-isopropylmalate/(R)-2-methylmalate dehydratase small subunit: BBJ41_36020, BBJ41_18210. Then: (2R,3S)-3-Isopropylmalate <=> 2-Isopropylmaleate + H2O (R04001, EC 4.2.1.33). Catalysed by 3-isopropylmalate/(R)-2-methylmalate dehydratase large subunit: BBJ41_36015, BBJ41_18200; 3-isopropylmalate/(R)-2-methylmalate dehydratase small subunit: BBJ41_36020, BBJ41_18210.
3. (2R,3S)-3-Isopropylmalate => 4-Methyl-2-oxopentanoate. (2R,3S)-3-Isopropylmalate + NAD+ <=> (2S)-2-Isopropyl-3-oxosuccinate + NADH + H+ (R04426, EC 1.1.1.85). Catalysed by 3-isopropylmalate dehydrogenase: BBJ41_18215. Then: 4-Methyl-2-oxopentanoate + CO2 <=> (2S)-2-Isopropyl-3-oxosuccinate (R01652). Non-enzymatic.

## Isoleucine biosynthesis, pyruvate => 2-oxobutanoate (module M00535, partly present)
1. Pyruvate => (R)-2-Methylmalate. Reaction R07399. No gene is listed for this step.
2. (R)-2-Methylmalate => 2-Methylmaleate. (R)-2-Methylmalate <=> 2-Methylmaleate + H2O (R03896, EC 4.2.1.35). Catalysed by 3-isopropylmalate/(R)-2-methylmalate dehydratase large subunit: BBJ41_36015, BBJ41_18200; 3-isopropylmalate/(R)-2-methylmalate dehydratase small subunit: BBJ41_36020, BBJ41_18210.
3. 2-Methylmaleate => D-erythro-3-Methylmalate. 2-Methylmaleate + H2O <=> D-erythro-3-Methylmalate (R03898, EC 4.2.1.35). Catalysed by 3-isopropylmalate/(R)-2-methylmalate dehydratase large subunit: BBJ41_36015, BBJ41_18200; 3-isopropylmalate/(R)-2-methylmalate dehydratase small subunit: BBJ41_36020, BBJ41_18210.
4. D-erythro-3-Methylmalate => 2-Oxobutanoate. 2-Oxobutanoate + CO2 + NADH + H+ <=> D-erythro-3-Methylmalate + NAD+ (R00994, EC 1.1.1.85). Catalysed by 3-isopropylmalate dehydrogenase: BBJ41_18215.

## Further reactions
- L-Threonine => 2-Oxobutanoate. L-Threonine <=> 2-Oxobutanoate + Ammonia (R00996, EC 4.3.1.19). Catalysed by threonine dehydratase: BBJ41_02200, BBJ41_15095; L-serine/L-threonine ammonia-lyase: BBJ41_05815.
- 3-Methyl-2-oxobutanoic acid <=> L-Valine. L-Valine + Pyruvate <=> 3-Methyl-2-oxobutanoic acid + L-Alanine (R01215, EC 2.6.1.66). Catalysed by alanine-synthesizing transaminase: BBJ41_02715.
- L-Leucine <=> 4-Methyl-2-oxopentanoate. L-Leucine + 2-Oxoglutarate <=> 4-Methyl-2-oxopentanoate + L-Glutamate (R01090, EC 2.6.1.42). Catalysed by branched-chain amino acid aminotransferase: BBJ41_15650.

## Modules complete in this genome
- Valine/isoleucine biosynthesis, pyruvate => valine / 2-oxobutanoate => isoleucine (M00019)
- Isoleucine biosynthesis, threonine => 2-oxobutanoate => isoleucine (M00570)
- Leucine biosynthesis, 2-oxoisovalerate => 2-oxoisocaproate (M00432)
